MapMan bin: Clade-specific metabolism > Brassicaceae > glucosinolate biosynthesis > methylthioalkylmalate isomerase heterodimer > small subunit
Species: Manihot esculenta
Database: MapMan bin assignment (MapMan store resource 540)
Identifier: 30.1.1.3.2
Parent bin: Clade-specific metabolism > Brassicaceae > glucosinolate biosynthesis > methylthioalkylmalate isomerase heterodimer

Genes assigned to this bin (1):
- LOC110629216 (3-isopropylmalate dehydratase small subunit 1)
